A KEGG organism pathway
Organism: Vibrio metoecus (Prokaryotes > Bacteria > other Gammaproteobacteria > Vibrio)
Genes are placed on KEGG's reference pathway by orthology. The organism may not use every step.

Reactions:
  di-trans,poly-cis-Undecaprenyl diphosphate => di-trans,poly-cis-Undecaprenyl phosphate. di-trans,poly-cis-Undecaprenyl diphosphate + H2O <=> di-trans,poly-cis-Undecaprenyl phosphate + Orthophosphate (R05627, EC 3.6.1.27). Catalysed by undecaprenyl-diphosphatase: QYQ96_11235; undecaprenyl-diphosphatase: QYQ96_02055.
  UDP-N-acetyl-alpha-D-glucosamine => UDP-2-acetamido-4-dehydro-2,6-dideoxyglucose. UDP-N-acetyl-alpha-D-glucosamine <=> UDP-2-acetamido-4-dehydro-2,6-dideoxyglucose + H2O (R10266, EC 4.2.1.135). Catalysed by UDP-N-acetylglucosamine 4,6-dehydratase: QYQ96_12560.

This pathway is Teichoic acid biosynthesis - Vibrio metoecus.
KEGG pathway vmt00552
Class: Metabolism > Glycan biosynthesis and metabolism

Teichoic acids (TAs) are a class of cell surface glycopolymers found in the cell wall of Gram-positive bacteria. They are anionic polymers consisting of glycerol phosphate (GroP) or ribitol phosphate (RboP) repeat units linked by phosphodiester bonds. There are two types of teichoic acids: wall teichoic acid (WTA), which is attached to peptidoglycan by a disaccharide linkage unit, and lipoteichoic acid (LTA), which is attached to the plasma membrane by the Glc-DAG anchor. The repat units of both WTA and LTA may further be modified by glycosyl residues and/or D-alanine esters, generating structural variations.
